Purine nucleoside salvage in Aspergillus mulundensis

Class: Purine metabolism. Proteins placed by automatic annotation (unreviewed entries).

Member: purine-nucleoside phosphorylase (EC 2.4.2.1). Genes: DSM5745_11100 (A0A3D8QBQ3)
  a purine D-ribonucleoside + phosphate = a purine nucleobase + alpha-D-ribose 1-phosphate [RHEA:19805]
